Glyoxylate cycle in Lentibacillus cibarius

Class: Carbohydrate metabolism. Proteins placed by automatic annotation (unreviewed entries).

Sub-pathway: (S)-malate from isocitrate
Step 2 of 2: malate synthase (EC 2.3.3.9). Genes: glcB (FH966_02135, A0A549YFG8)
  glyoxylate + acetyl-CoA + H2O = (S)-malate + CoA + H(+) [RHEA:18181]
